Organism: Olea europaea var. sylvestris
Source: Oeuropaea_sylvestrisCyc enzyme list, placed on PMN pathways by enzyme name (computationally predicted pathway/genome database)

Steps:
1. a very-long-chain fatty acyl-CoA + NADPH + H+ => a very-long-chain fatty aldehyde + coenzyme A + NADP+ (EC 1.2.1)
   no enzyme is linked to this step in the database
2. a very-long-chain fatty aldehyde => an alkane + carbon monoxide (EC 4.1.99.5)
   enzyme: fatty aldehyde decarbonylase, encoded by Oeu034862.1, Oeu054252.1, Oeu024382.1, Oeu036438.1, Oeu002892.1, Oeu002893.1, Oeu013002.1, Oeu045658.1
3. an alkane => a secondary alcohol
   enzyme: midchain alkane hydroxylase, encoded by Oeu037831.1, Oeu001952.1, Oeu051674.1, Oeu028367.1, Oeu031972.1, Oeu031999.1, Oeu032000.1, Oeu032001.1, Oeu028521.1, Oeu056496.1
4. a secondary alcohol + an oxidized electron carrier => a ketone + a reduced two electron carrier (EC 1.1.99)
   no enzyme is linked to this step in the database
5. a very-long-chain fatty acyl-CoA + 2 NADPH + 2 H+ => a very-long-chain fatty alcohol + 2 NADP+ + coenzyme A (EC 1.2.1)
   no enzyme is linked to this step in the database
6. a very-long-chain fatty alcohol + a long-chain fatty acyl-CoA => a wax ester + coenzyme A (EC 2.3.1.75)
   no enzyme is linked to this step in the database

Genes (18): Oeu034862.1, Oeu054252.1, Oeu024382.1, Oeu036438.1, Oeu002892.1, Oeu002893.1, Oeu013002.1, Oeu045658.1, Oeu037831.1, Oeu001952.1, Oeu051674.1, Oeu028367.1, Oeu031972.1, Oeu031999.1, Oeu032000.1, Oeu032001.1, Oeu028521.1, Oeu056496.1

Pathway name: cuticular wax biosynthesis

Identifier: PWY-282
Pathway class: Epidermal Structures; Fatty Acid and Lipid Biosynthesis
Linked pathways: a very-long-chain fatty acyl-CoA -> very long chain fatty acid biosynthesis I
Evidence in the reference record: experimental
References: PMID 10330468, 16980563, 18621978, 17905869

Summary (from the reference record of this pathway):
Above-ground epidermal surfaces of vascular plants are covered by a lipophilic layer known as the cuticle. Plant cuticles are composed of cutin (cutin biosynthesis) and cuticular wax. The major components of cuticular wax are very long chain fatty acids (chain length is greater than 18 carbon) and very long chain fatty acid derived aldehydes, alkanes, secondary alcohols, ketones, primary alcohols, and wax esters. The composition of cuticular wax varies among species and even within species in different tissues and at different developmental stages.
